# Cationic antimicrobial peptide (CAMP) resistance - Candidatus Sulfurimonas marisnigri
KEGG pathway smas01503
Organism: Candidatus Sulfurimonas marisnigri (Prokaryotes > Bacteria > Campylobacterota > Sulfurimonas)
Derived from the reference map by orthology, which does not show that the pathway is active here.
Class: Human Diseases > Drug resistance: antimicrobial

[Interactions and regulation (reference wiring, genes placed by orthology)]
  lpxA activates KDO2-lipid A.

[Genes]
  HUE87_04465: N-acetylmuramoyl-L-alanine amidase [K01448; EC 3.5.1.28]
  HUE87_12535: Do family serine endopeptidase [K04771; EC 3.4.21.107]
  lpxA (HUE87_09140): acyl-ACP--UDP-N-acetylglucosamine O-acyltransferase [K00677; EC 2.3.1.129]
